Biosynthesis of various plant secondary metabolites - Marivirga harenae
KEGG pathway mhaa00999
Organism: Marivirga harenae (Prokaryotes > Bacteria > Bacteroidota > Marivirga)
The steps and any description are KEGG's general ones. This genome's genes are matched to them by orthology.
Class: Metabolism > Biosynthesis of other secondary metabolites

[Reactions]
L-Methionine => S-Adenosyl-L-methionine. Orthophosphate + Diphosphate + S-Adenosyl-L-methionine <=> ATP + L-Methionine + H2O (R00177, EC 2.5.1.6). Catalysed by S-adenosylmethionine synthetase: metK (Q3Y49_07270).
cis-beta-D-Glucosyl-2-hydroxycinnamate => cis-2-Hydroxycinnamate. cis-beta-D-Glucosyl-2-hydroxycinnamate + H2O <=> cis-2-Hydroxycinnamate + D-Glucose (R04998, EC 3.2.1.21). Catalysed by beta-glucosidase: bglX (Q3Y49_13330), bglX (Q3Y49_08265).
